Organism: Pikeienuella piscinae. Proteins placed by automatic annotation (unreviewed entries).

Sub-pathway: XMP from xanthine
Step 1 of 1: xanthine phosphoribosyltransferase (EC 2.4.2.22); hypoxanthine phosphoribosyltransferase (EC 2.4.2.8). Genes: gpt (G5B40_04360, A0A7L5BST5)
  XMP + diphosphate = xanthine + 5-phospho-alpha-D-ribose 1-diphosphate [RHEA:10800]
  GMP + diphosphate = guanine + 5-phospho-alpha-D-ribose 1-diphosphate [RHEA:25424]
  IMP + diphosphate = hypoxanthine + 5-phospho-alpha-D-ribose 1-diphosphate [RHEA:17973]

Pathway: XMP biosynthesis via salvage pathway (purine metabolism) in Pikeienuella piscinae.
